Organism: Luteitalea pratensis. Proteins placed by automatic annotation (unreviewed entries).

Sub-pathway: CoA from (R)-pantothenate
Step 1 of 5: pantothenate kinase (EC 2.7.1.33). Genes: coaA (LuPra_01976, A0A143PJV3)
  (R)-pantothenate + ATP = (R)-4'-phosphopantothenate + ADP + H(+) [RHEA:16373]
Step 3 of 5: phosphopantothenoylcysteine decarboxylase (EC 4.1.1.36); phosphopantothenate--cysteine ligase (CTP) (EC 6.3.2.5). Genes: coaBC (LuPra_03831, A0A143PR12)
  N-[(R)-4-phosphopantothenoyl]-L-cysteine + H(+) = (R)-4'-phosphopantetheine + CO2 [RHEA:16793]
  (R)-4'-phosphopantothenate + L-cysteine + CTP = N-[(R)-4-phosphopantothenoyl]-L-cysteine + CMP + diphosphate + H(+) [RHEA:19397]
Step 4 of 5: pantetheine-phosphate adenylyltransferase (EC 2.7.7.3). Genes: coaD (LuPra_03703, A0A143PQS5)
  (R)-4'-phosphopantetheine + ATP + H(+) = 3'-dephospho-CoA + diphosphate [RHEA:19801]
Step 5 of 5: dephospho-CoA kinase (EC 2.7.1.24). Genes: coaE (LuPra_04171, A0A143PS05)
  3'-dephospho-CoA + ATP = ADP + CoA + H(+) [RHEA:18245]

Pathway: coenzyme A biosynthesis (cofactor biosynthesis) in Luteitalea pratensis.
